Organism: Zea mays CML277
Source: MaizeGDB_E2P2_CML277 E2P2 pathway table (computationally predicted pathway/genome database)

Reactions in order:
1. 2 H2O + UTP => 2 H+ + 2 phosphate + UMP (EC 3.6.1.5)
   enzyme: apyrase, encoded by Zm00024ab016220, Zm00024ab024070, Zm00024ab041850, Zm00024ab113220, Zm00024ab114370, Zm00024ab114380, Zm00024ab132040, Zm00024ab159350, Zm00024ab171080, Zm00024ab199010, Zm00024ab295410, Zm00024ab337830, Zm00024ab414580
   follows step 5
2. UDP + H2O => phosphate + UMP + H+ (EC 3.6.1.6)
   no enzyme is linked to this step in the database
   follows step 3
3. ATP + UMP => ADP + UDP (EC 2.7.4.22, 2.7.4.14)
   enzyme: UMP kinase, encoded by Zm00024ab085360, Zm00024ab142800, Zm00024ab261170, Zm00024ab370300
   follows step 1
4. H2O + UTP => H+ + phosphate + UDP (EC 3.6.1.15)
   enzyme: nucleoside-triphosphate phosphatase, encoded by Zm00024ab002590, Zm00024ab041850, Zm00024ab400300
   follows step 5
5. ATP + UDP => ADP + UTP (EC 2.7.4.6)
   enzyme: nucleoside-diphosphate kinase, encoded by Zm00024ab024200, Zm00024ab083110, Zm00024ab185750, Zm00024ab303340, Zm00024ab328550, Zm00024ab352580, Zm00024ab419490, Zm00024ab419680
   follows step 3
6. ATP + UTP + L-glutamine + H2O => 2 H+ + ADP + phosphate + CTP + L-glutamate (EC 6.3.4.2)
   enzyme: CTP synthase (glutamine hydrolyzing), encoded by Zm00024ab139630, Zm00024ab160880, Zm00024ab164960, Zm00024ab192420, Zm00024ab231960, Zm00024ab301930, Zm00024ab351270, Zm00024ab366030, Zm00024ab367300
7. H2O + CTP => H+ + phosphate + CDP (EC 3.6.1.15)
   enzyme: nucleoside-triphosphate phosphatase, encoded by Zm00024ab002590, Zm00024ab041850, Zm00024ab400300
8. ADP + CTP => ATP + CDP (EC 2.7.4.6)
   enzyme: nucleoside-diphosphate kinase, encoded by Zm00024ab024200, Zm00024ab083110, Zm00024ab185750, Zm00024ab303340, Zm00024ab328550, Zm00024ab352580, Zm00024ab419490, Zm00024ab419680
   follows step 6
9. CDP + H2O => phosphate + CMP + H+ (EC 3.6.1.6)
   enzyme: nucleoside diphosphate phosphatase, encoded by Zm00024ab018830, Zm00024ab295410
   follows step 7, 11
10. 2 H2O + CTP => 2 H+ + 2 phosphate + CMP (EC 3.6.1.5)
   enzyme: apyrase, encoded by Zm00024ab016220, Zm00024ab024070, Zm00024ab041850, Zm00024ab113220, Zm00024ab114370, Zm00024ab114380, Zm00024ab132040, Zm00024ab159350, Zm00024ab171080, Zm00024ab199010, Zm00024ab295410, Zm00024ab337830, Zm00024ab414580
   follows step 6
11. ATP + CMP <=> ADP + CDP (EC 2.7.4.14, 2.7.4.25)
   enzyme: UMP/CMP kinase, encoded by Zm00024ab196310, Zm00024ab261170, Zm00024ab273780, Zm00024ab428680
   follows step 9

Genes (40): Zm00024ab016220, Zm00024ab024070, Zm00024ab041850, Zm00024ab113220, Zm00024ab114370, Zm00024ab114380, Zm00024ab132040, Zm00024ab159350, Zm00024ab171080, Zm00024ab199010, Zm00024ab295410, Zm00024ab337830, Zm00024ab414580, Zm00024ab085360, Zm00024ab142800, Zm00024ab261170, Zm00024ab370300, Zm00024ab002590, Zm00024ab400300, Zm00024ab024200, Zm00024ab083110, Zm00024ab185750, Zm00024ab303340, Zm00024ab328550, Zm00024ab352580, Zm00024ab419490, Zm00024ab419680, Zm00024ab139630, Zm00024ab160880, Zm00024ab164960, Zm00024ab192420, Zm00024ab231960, Zm00024ab301930, Zm00024ab351270, Zm00024ab366030, Zm00024ab367300, Zm00024ab018830, Zm00024ab196310, Zm00024ab273780, Zm00024ab428680

The pathway described above is: pyrimidine ribonucleotides interconversion

Identifier: PWY-5687
Synonyms: pyrimidine biosynthesis
Pathway class: Pyrimidine Nucleotide Biosynthesis
Linked pathways: UMP -> UMP biosynthesis I

Summary (from the reference record of this pathway):
General Background Pyrimidine and purine nucleotides represent fundamental compounds central to both primary metabolism and many aspects of secondary plant metabolism. Involved in many cellular processes, pyrimidines are considered of vital importance for growth, development and reproduction [PMID 16669783, 9576794]. The de novo biosynthesis of pyrimidine ribonucleotides gives rise to uridine-5'-phosphate (UMP) from which all other pyrimidines within the cell are derived. Further phosphotransfer and nucleotide modification reactions (illustrated in this pathway) convert the monophosphate to diphosphate and triphosphate nucleotides. UDP is of special importance as it serves as a glycosyl carrier in a plethora of reactions involved in many primary and secondary metabolism pathways. About This Pathway The pyrimidine nucleotide metabolism enclosing phosphotransfer and nucleotide modification routes appears to connect to a network of interacting metabolic pathways involved in growth and development which is not well understood [PMID 15561724]. The first enzyme of the pathway, uridylate kinase, catalyzes the phosphorylation of UMP to form UDP. The enzyme from plants catalyzes both the formation of UDP and CDP from their corresponding monophosphates, and was thus named UMP/CMP kinase [PMID 15604701]. The conserved glycine-rich sequence GGPG(S/A)GK, a hallmark for all eukaryotic monophosphokinases [PMID 17143579], has been found of significant importance for ATP binding and enzyme catalysis [PMID 1303803]. The next enzyme in the pathway, nucleoside diphosphate kinase (NDK), catalyzes a reaction in which the terminal phosphate of a nucleoside-triphosphate is transferred to a nucleoside-diphosphate - in this case, the transfer of a phosphate from ATP to UDP, forming UTP. The enzyme has a broad substrate specificity, and is involved in the biosynthesis of several nucleoside-triphosphates, including formation of CTP from CDP. In Arabidopsis thaliana the enzyme is encoded by a small gene family and has been demonstrated to mediate polar auxin transport in plants [PMID 15927941] and interact with other proteins conferring stress tolerance [PMID 12506203]. Interconversion between thymidine and cytidine nucleosides is made possible by the glutamine (or ammonia)-dependnet enzyme CTP synthetase.
